Organism: Prevotella veroralis F0319. Proteins placed by automatic annotation (unreviewed entries).

Sub-pathway: glycine from L-serine
Step 1 of 1: glycine hydroxymethyltransferase (EC 2.1.2.1). Genes: glyA (HMPREF0973_00524, C9MLP9)
  (6R)-5,10-methylene-5,6,7,8-tetrahydrofolate + glycine + H2O = (6S)-5,6,7,8-tetrahydrofolate + L-serine [RHEA:15481]

Pathway: glycine biosynthesis (amino-acid biosynthesis) in Prevotella veroralis F0319.
